Organism: Chondrus crispus
Source: MapMan bin assignment (Mercator4 X4, Ensembl Plants 39)

PP1 (1):
CHC_T00008630001

PP2A complexes (4):
- CHC_T00002788001 (hypothetical protein)
- CHC_T00003943001 (hypothetical protein)
- CHC_T00004635001 (hypothetical protein)
- CHC_T00009030001 (protein phosphatase 2a)

PP4 complex (1):
CHC_T00008536001

PP5 (1):
- CHC_T00004777001 (hypothetical protein)

PP6 (1):
- CHC_T00009328001 (probable serine/threonine protein phosphatase)

PP7 (1):
CHC_T00000334001

MapMan bin: Protein modification > dephosphorylation > serine/threonine protein phosphatase superfamily > PPP Fe-Zn-dependent phosphatase families
Identifier: 18.10.1.1
Parent bin: Protein modification > dephosphorylation > serine/threonine protein phosphatase superfamily
Child terms with annotated genes: Protein modification > dephosphorylation > serine/threonine protein phosphatase superfamily > PPP Fe-Zn-dependent phosphatase families > PP1 phosphatase (1); Protein modification > dephosphorylation > serine/threonine protein phosphatase superfamily > PPP Fe-Zn-dependent phosphatase families > PP2A phosphatase complexes (4); Protein modification > dephosphorylation > serine/threonine protein phosphatase superfamily > PPP Fe-Zn-dependent phosphatase families > PP4 phosphatase complex (1); Protein modification > dephosphorylation > serine/threonine protein phosphatase superfamily > PPP Fe-Zn-dependent phosphatase families > PP5 phosphatase (1); Protein modification > dephosphorylation > serine/threonine protein phosphatase superfamily > PPP Fe-Zn-dependent phosphatase families > PP6 phosphatase (1); Protein modification > dephosphorylation > serine/threonine protein phosphatase superfamily > PPP Fe-Zn-dependent phosphatase families > PP7 phosphatase (1)
